MapMan bin: RNA processing > pre-mRNA splicing > U1/U2/U4/U5-associated Sm accessory ribonucleoprotein complex > component Sm-D2
Species: Oryza sativa ssp. indica
Database: MapMan bin assignment (PLAZA 5.0)
Identifier: 16.2.2.3
Parent bin: RNA processing > pre-mRNA splicing > U1/U2/U4/U5-associated Sm accessory ribonucleoprotein complex

Genes assigned to this bin (2):
- OsR498G0102758600.01
- OsR498G0510456400.01
